D-ribose degradation in Panicum miliaceum

Class: Carbohydrate metabolism. Proteins placed by automatic annotation (unreviewed entries).

Sub-pathway: D-ribose 5-phosphate from beta-D-ribopyranose
Step 2 of 2: ribokinase (EC 2.7.1.15). Genes: C2845_PM08G21330 (A0A3L6QWW3), C2845_PM07G17440 (A0A3L6SL51)
  D-ribose + ATP = D-ribose 5-phosphate + ADP + H(+) [RHEA:13697]
